Glutathione biosynthesis in Stachybotrys chartarum IBT 7711

Class: Sulfur metabolism. Proteins placed by automatic annotation (unreviewed entries).

Sub-pathway: glutathione from L-cysteine and L-glutamate
Step 1 of 2: glutamate--cysteine ligase (EC 6.3.2.2). Genes: S7711_06322 (A0A084B866)
  L-cysteine + L-glutamate + ATP = gamma-L-glutamyl-L-cysteine + ADP + phosphate + H(+) [RHEA:13285]
Step 2 of 2: glutathione synthase (EC 6.3.2.3). Genes: S7711_06024 (A0A084B2V4)
  gamma-L-glutamyl-L-cysteine + glycine + ATP = glutathione + ADP + phosphate + H(+) [RHEA:13557]

Not placed at a step:
Other members. Genes: S7711_08015 (A0A084ATB8)
